Pentose phosphate pathway in Mycobacterium flavescens M6
Subsystem of EMBL GEMs Mycobacterium flavescens M6, a genome-scale metabolic model of Mycobacterium flavescens M6. It holds 9 reactions and 10 genes.
The model file names no subsystems; reactions are grouped by the subsystem or pathway that their identifiers have in BiGG, VMH, KEGG or MetaCyc, so a group may be only a fragment of its pathway.

1. Sedoheptulose 1,7-bisphosphate D-glyceraldehyde-3-phosphate-lyase (FBA3), EC 4.1.2.13
   Sedoheptulose 1,7-bisphosphate ⇌ Dihydroxyacetone phosphate + D-Erythrose 4-phosphate  (cytosol)
   Genes: WP_069412294.1

2. Transaldolase (TALA), EC 2.2.1.2
   Glyceraldehyde 3-phosphate + Sedoheptulose 7-phosphate ⇌ D-Erythrose 4-phosphate + D-Fructose 6-phosphate  (cytosol)
   Genes: WP_069412154.1

3. Transketolase (TKT2), EC 2.2.1.1
   D-Erythrose 4-phosphate + D-Xylulose 5-phosphate ⇌ D-Fructose 6-phosphate + Glyceraldehyde 3-phosphate  (cytosol)
   Genes: WP_069412155.1

4. Transketolase (TKT1), EC 2.2.1.1
   Alpha-D-Ribose 5-phosphate + D-Xylulose 5-phosphate ⇌ Glyceraldehyde 3-phosphate + Sedoheptulose 7-phosphate  (cytosol)
   Genes: WP_069412155.1

5. Glucose 6-phosphate dehydrogenase (G6PDH2r), EC 1.1.1.49
   D-Glucose 6-phosphate + NADP+ ⇌ 6-phospho-D-glucono-1,5-lactone + H+ + NADPH  (cytosol)
   Genes: WP_069412153.1

6. 6-phosphogluconolactonase (PGL), EC 3.1.1.31
   6-phospho-D-glucono-1,5-lactone + H2O → 6-Phospho-D-gluconate + H+  (cytosol)
   Genes: WP_069412152.1

7. Phosphogluconate dehydrogenase (GND), EC 1.1.1.44
   6-Phospho-D-gluconate + NADP+ → CO2 + NADPH + D-Ribulose 5-phosphate  (cytosol)
   Genes: WP_069416608.1 or WP_069416883.1

8. Ribulose 5-phosphate 3-epimerase (RPE), EC 5.1.3.1
   D-Ribulose 5-phosphate ⇌ D-Xylulose 5-phosphate  (cytosol)
   Genes: WP_069412133.1

9. Ribose-5-phosphate isomerase (RPI), EC 5.3.1.6
   Alpha-D-Ribose 5-phosphate ⇌ D-Ribulose 5-phosphate  (cytosol)
   Genes: WP_069413450.1 or WP_084293931.1

Genes: WP_069412294.1, WP_069412153.1, WP_069416608.1, WP_069416883.1, WP_069412152.1, WP_069412133.1, WP_069413450.1, WP_084293931.1, WP_069412154.1, WP_069412155.1